D-alanine biosynthesis in Virgibacillus chiguensis

Class: Amino-acid biosynthesis. Proteins placed by automatic annotation (unreviewed entries).

Sub-pathway: D-alanine from L-alanine
Step 1 of 1: alanine racemase (EC 5.1.1.1). Genes: SAMN05421807_12423 (A0A1M5XDC9)
  L-alanine = D-alanine [RHEA:20249]
